Pyruvate metabolism in Verminephrobacter eiseniae EF01 2
Subsystem of EMBL GEMs Verminephrobacter eiseniae EF01 2, a genome-scale metabolic model of Verminephrobacter eiseniae EF01 2. It holds 11 reactions and 16 genes.
The model file names no subsystems; reactions are grouped by the subsystem or pathway that their identifiers have in BiGG, VMH, KEGG or MetaCyc, so a group may be only a fragment of its pathway.

reaction | equation | compartment | EC | gene rule | PMID
ACS: Acetyl-CoA synthetase | Acetate + ATP + CoA => Acetyl-CoA + AMP + Diphosphate | cytosol | 6.2.1.1 | WP_011810422.1 or WP_011810902.1 or WP_011810940.1 | -
ACALD: Acetaldehyde dehydrogenase (acetylating) | Acetaldehyde + CoA + NAD+ <=> Acetyl-CoA + H+ + NADH | cytosol | 1.2.1.10 | WP_011809897.1 or WP_041950033.1 or WP_083758718.1 | -
ADHEr: Acetaldehyde dehydrogenase | Acetyl-CoA + 2 H+ + 2 NADH => CoA + Ethanol + 2 NAD+ | cytosol | - | WP_083758718.1 | -
ALCD2x: Alcohol dehydrogenase (ethanol) | Ethanol + NAD+ <=> Acetaldehyde + H+ + NADH | cytosol | 1.1.1.71 | WP_011807921.1 or WP_011810250.1 or WP_011811717.1 or WP_083758718.1 | -
ALCD2ir: Alcohol dehydrogenase  reverse rxn  acetaldehyde   ethanol | Acetaldehyde + H+ + NADH => Ethanol + NAD+ | cytosol | 1.1.1.71 | WP_011810250.1 or WP_011812101.1 or WP_083758718.1 | -
PTAr: Phosphotransacetylase | Acetyl-CoA + Phosphate <=> Acetyl phosphate + CoA | cytosol | 2.3.1.8 | WP_083758675.1 | -
LALDO: D-Lactaldehyde NAD+ oxidoreductase (glutathione-formylating) | Reduced glutathione + D-Lactaldehyde + NAD+ <=> H+ + (R)-S-Lactoylglutathione + NADH | cytosol | - | WP_011811717.1 | -
OAADC: Oxaloacetate decarboxylase | H+ + Oxaloacetate => CO2 + Pyruvate | cytosol | 4.1.1.3 | WP_011810315.1 | -
PFOR: Pyruvate flavodoxin oxidoreductase | CoA + H+ + Pyruvate + Flavodoxin (oxidized) - obsolete => Acetyl-CoA + CO2 + Flavodoxin (reduced) - obsolete | cytosol | 1.2.7.-, 1.2.7.1 | WP_011808638.1 and WP_011808792.1 | -
POX2: Pyruvate Oxidase (2) | H+ + H2O + 1.5 O2 + Phosphate + Pyruvate => Acetyl phosphate + CO2 + 2 Hydrogen peroxide | cytosol | - | WP_011812193.1 | -
PYRDC: Pyruvate decarboxylase | H+ + Pyruvate => Acetaldehyde + CO2 | cytosol | 4.1.1.1 | WP_011811017.1 | -